# Protein biosynthesis > organelle machinery > plastidial ribosome > large ribosomal subunit proteome > component psRPL20

Organism: Cardamine hirsuta
Source: MapMan bin assignment (PLAZA 5.0)

Genes assigned to this bin (1):
- CARHR282170

Identifier: 17.7.2.1.18
Parent bin: Protein biosynthesis > organelle machinery > plastidial ribosome > large ribosomal subunit proteome
